A pathway in Pan troglodytes.

Interactions:
- DNA damage leads to MRE11:ATF2:NBN:RAD50:HMGN1:KAT5 complex
- MRE11:ATF2:NBN:RAD50:HMGN1:KAT5 complex leads to ATM
- ATM leads to (MAPK11, MAPK12, MAPK14, MAPK13)
- ATM leads to STK11
- ATM leads to TRIM28:ATM complex
- ATM leads to CDK5
- ATM leads to HMGN1:MDC1:ATM:MRE11:RAD50:NBN complex
- (MAPK11, MAPK12, MAPK14, MAPK13) leads to HSPB1:G6PD complex
- HSPB1:G6PD complex inhibits [Oxidative stress]
- STK11 leads to AMPK (TSC2)
- AMPK (TSC2) leads to (MAPK11, MAPK12, MAPK14, MAPK13)
- AMPK (TSC2) inhibits MTOR
- MTOR inhibits [Autophagy]
- TRIM28:ATM complex leads to NFKB1:IKBKG complex
- TRIM28:ATM complex leads to uH2A (RNF20:RNF40 complex)
- CDK5 leads to ATM:PPP2CA:HDAC4 complex
- HMGN1:MDC1:ATM:MRE11:RAD50:NBN complex leads to Checkpoint activation; G1/S; Intra-S; G2/M; SAC (CDC25A, CHEK1, ATR, CDK2, CEP63, MRE11, CHEK2, RBBP8, SMC1A, TP53, BUB1, [Cell cycle], AURKB, ATM, NBN, RAD50)
- HMGN1:MDC1:ATM:MRE11:RAD50:NBN complex leads to uH2B (RNF168:RNF8 complex)
- Reactive oxygen species leads to [Oxidative stress]
- Reactive oxygen species leads to (MAPK11, MAPK12, MAPK14, MAPK13) (stimulated by LMNB2)
- Reactive oxygen species leads to ATM
- Hypotonic stress leads to ATMIN
- ATMIN leads to ATM
- PPM1D inhibits ATM
- CHEK1 inhibits CDK2
- PPP5C:PPP2CA complex leads to ATM
- AURKB leads to ATM
- DCLRE1C leads to V(D)J
- V(D)J leads to NFKB1:IKBKG complex
- V(D)J leads to uH2A (RNF20:RNF40 complex) (with CSR)
- TP53BP1 leads to CSR

Genes and proteins (48): CDC25A, HSPB1, HMGN1, RNF20, RNF168, CHEK1, ATR, STK11, ATM, CDK2, MRE11, CEP63, TRIM28, G6PD, PPP5C, PPP2CA, PPM1D, ATF2, H2AX, MTOR, ATMIN, RNF8, CHEK2, NFKB1, DCLRE1C, IKBKG, MAPK11, RIF1, HDAC4, MDC1, NBN, CDK5, TP53BP1, NHEJ1, RAD50, LMNB2, RBBP8, SMC1A, PRKDC, TP53, KAT5, BUB1, RNF40, AURKB, TSC2, MAPK12, MAPK14, MAPK13

Metabolites: Reactive oxygen species (HMDB0003125)

Pathway name: ATM signaling in development and disease
Organism: Pan troglodytes. WikiPathways WP3878.
This pathway was inferred from Homo sapiens pathway WP3878.gpml (WP3878_r140851) with a 98.0% conversion rate.
Classified as: G1 phase pathway; DNA repair pathway

This pathway is modeled after Figure 4 in the article "The ATM signaling network in development and disease" (See Bibliography).  When DNA is damaged, DDR begins to work on recuperating the damage through the appropriate cellular programs such as transcription, translation, etc etc. The ataxia-telangiectasia mutated (ATM) kinase acts as the main core of this pathway acting upon or receiving a lot of the reactions towards other gene products. ATM substrates use several different cell cycle checkpoints to determine the health of the DNA, and determine different types of disease/damage done to the DNA. The p38MAPK which is a reaction by ATM later leads to HSP27 which inhibits oxidative stress within the cell. DDR and ATM both work to help the cell recover from any damage it has received and understanding how ATM works will help increase doctors and scientists understanding of diseases, and their treatment. 

Proteins on this pathway have targeted assays available via the CPTAC Assay Portal.

Linked pathways: PPP activation; Autophagy; Oxidative stress; Cell cycle; DNA repair
Diagram labels: Chromatin relaxation; Chromatin retention; Neuronal survival; Legend; ATM substrate; Cellular process or ATM function; Transcriptional silencing; Immunity
References:
- Stracker TH et al. (2013) The ATM signaling network in development and disease. Front Genet. PMID 23532176